Organism: Nocardia aurantiaca. Proteins placed by automatic annotation (unreviewed entries).

Sub-pathway: 1-deoxy-D-xylulose 5-phosphate from D-glyceraldehyde 3-phosphate and pyruvate
Step 1 of 1: 1-deoxy-D-xylulose-5-phosphate synthase (EC 2.2.1.7). Genes: dxs (GLP40_13275, A0A6I3KWD1)
  D-glyceraldehyde 3-phosphate + pyruvate + H(+) = 1-deoxy-D-xylulose 5-phosphate + CO2 [RHEA:12605]

Pathway: 1-deoxy-D-xylulose 5-phosphate biosynthesis (metabolic intermediate biosynthesis) in Nocardia aurantiaca.
